MapMan bin: Protein modification > phosphorylation > protein aspartate phosphatase superfamily
Species: Cardamine hirsuta
Database: MapMan bin assignment (PLAZA 5.0)
Identifier: 18.4.26
Parent bin: Protein modification > phosphorylation
Child terms with annotated genes: Protein modification > phosphorylation > protein aspartate phosphatase superfamily > FCP phosphatase families (23); Protein modification > phosphorylation > protein aspartate phosphatase superfamily > phosphatase (EYA) (1)

Protein modification > phosphorylation > protein aspartate phosphatase superfamily > FCP phosphatase families (23):
CARHR029140, CARHR045610, CARHR090290, CARHR092870, CARHR095050, CARHR127550, CARHR130830, CARHR130840, CARHR153160, CARHR166040, CARHR175350, CARHR176270, CARHR179180, CARHR186020, CARHR190050, CARHR201300, CARHR211610, CARHR224880, CARHR228390, CARHR233720, CARHR234240, CARHR271800, CARHR287310

Protein modification > phosphorylation > protein aspartate phosphatase superfamily > phosphatase (EYA) (1):
CARHR129460
